Pathway: Inositol phosphate metabolism - Poecilia latipinna (sailfin molly)
KEGG pathway plai00562
Organism: Poecilia latipinna (sailfin molly) (Eukaryotes > Animals > Fishes > other Teleostei)
Genes are placed on KEGG's reference pathway by orthology. The organism may not use every step.
Class: Metabolism > Carbohydrate metabolism

[Inositol phosphate metabolism, PI=> PIP2 => Ins(1,4,5)P3 => Ins(1,3,4,5)P4 (module M00130, complete in this genome)]
1) 1-Phosphatidyl-D-myo-inositol => 1-Phosphatidyl-1D-myo-inositol 4-phosphate. ATP + 1-Phosphatidyl-D-myo-inositol <=> ADP + 1-Phosphatidyl-1D-myo-inositol 4-phosphate (R03361, EC 2.7.1.67). Catalysed by phosphatidylinositol 4-kinase A: pi4kaa (106947454), pi4kab (106958047); phosphatidylinositol 4-kinase type 2: pi4k2b (106964615), pi4k2a (106964644); phosphatidylinositol 4-kinase B: 106941236, pi4kb (106952733).
2) 1-Phosphatidyl-1D-myo-inositol 4-phosphate => 1-Phosphatidyl-D-myo-inositol 4,5-bisphosphate. ATP + 1-Phosphatidyl-1D-myo-inositol 4-phosphate <=> ADP + 1-Phosphatidyl-D-myo-inositol 4,5-bisphosphate (R03469, EC 2.7.1.68). Catalysed by 1-phosphatidylinositol-4-phosphate 5-kinase: pip5k1ba (106935285), pip5k1ab (106937891), 106941637, pip5k1ca (106949671), 106959156, 106961710; phosphatidylinositol-4-phosphate 5-kinase-like protein 1: 106936501, pip5kl1 (106956751).
3) 1-Phosphatidyl-D-myo-inositol 4,5-bisphosphate => D-myo-Inositol 1,4,5-trisphosphate. 1-Phosphatidyl-D-myo-inositol 4,5-bisphosphate + H2O <=> D-myo-Inositol 1,4,5-trisphosphate + 1,2-Diacyl-sn-glycerol (R03435, EC 3.1.4.11). Catalysed by phosphatidylinositol phospholipase C, gamma-1: 106937578, plcg1 (106940345); phosphatidylinositol phospholipase C, delta: 106934656, plcd4 (106945400), 106948888, 106948889, plcd3a (106953287), 106960990, 106964748; phosphatidylinositol phospholipase C, beta: plcb1 (106946450), plcb3 (106947996), plcb2 (106952301), plcb4b (106954535), plcb1 (106959955); phosphatidylinositol phospholipase C, gamma-2: plcg2 (106936613); phosphatidylinositol phospholipase C, epsilon: 106936294; phosphatidylinositol phospholipase C, zeta: 106959108; phosphatidylinositol phospholipase C, eta: plch2a (106935153), plch2b (106957307), 106963346.
4) D-myo-Inositol 1,4,5-trisphosphate => 1D-myo-Inositol 1,3,4,5-tetrakisphosphate. ATP + D-myo-Inositol 1,4,5-trisphosphate <=> ADP + 1D-myo-Inositol 1,3,4,5-tetrakisphosphate (R03433, EC 2.7.1.127). Catalysed by 1D-myo-inositol-triphosphate 3-kinase: itpkb (106936103), 106936707, itpkcb (106939435), itpka (106954624).

[Inositol phosphate metabolism, Ins(1,3,4,5)P4 => Ins(1,3,4)P3 => myo-inositol (module M00131, complete in this genome)]
1) 1D-myo-Inositol 1,3,4,5-tetrakisphosphate => 1D-myo-Inositol 1,3,4-trisphosphate. 1D-myo-Inositol 1,3,4,5-tetrakisphosphate + H2O <=> 1D-myo-Inositol 1,3,4-trisphosphate + Orthophosphate (R03430, EC 3.1.3.56). Catalysed by inositol polyphosphate 5-phosphatase INPP5A: inpp5a (106948104), inpp5l (106950397); inositol polyphosphate 5-phosphatase INPP5J/K: inpp5kb (106936252), 106958527, inpp5ja (106959079), 106961879.
2) 1D-myo-Inositol 1,3,4-trisphosphate => D-myo-Inositol 3,4-bisphosphate. 1D-myo-Inositol 1,3,4-trisphosphate + H2O <=> D-myo-Inositol 3,4-bisphosphate + Orthophosphate (R03427, EC 3.1.3.57). Catalysed by inositol polyphosphate 1-phosphatase: inpp1 (106934496).
3) D-myo-Inositol 3,4-bisphosphate => 1D-myo-Inositol 3-phosphate. D-myo-Inositol 3,4-bisphosphate + H2O <=> 1D-myo-Inositol 3-phosphate + Orthophosphate (R04372, EC 3.1.3.66). Catalysed by inositol polyphosphate-4-phosphatase: inpp4aa (106948786), inpp4b (106949372), 106958016.
4) 1D-myo-Inositol 3-phosphate => myo-Inositol. 1D-myo-Inositol 3-phosphate + H2O <=> myo-Inositol + Orthophosphate (R01187, EC 3.1.3.25). Catalysed by myo-inositol-1(or 4)-monophosphatase: 106935190, 106947338, impa1 (106951162).

[Inositol phosphate metabolism, Ins(1,3,4)P3 => phytate (module M00132, complete in this genome)]
1) 1D-myo-Inositol 1,3,4-trisphosphate => 1D-myo-Inositol 1,3,4,6-tetrakisphosphate. ATP + 1D-myo-Inositol 1,3,4-trisphosphate <=> ADP + 1D-myo-Inositol 1,3,4,6-tetrakisphosphate (R03429, EC 2.7.1.159). Catalysed by inositol-1,3,4-trisphosphate 5/6-kinase / inositol-tetrakisphosphate 1-kinase: itpk1b (106956954).
2) 1D-myo-Inositol 1,3,4,6-tetrakisphosphate => 1D-myo-Inositol 1,3,4,5,6-pentakisphosphate. ATP + 1D-myo-Inositol 1,3,4,6-tetrakisphosphate <=> ADP + 1D-myo-Inositol 1,3,4,5,6-pentakisphosphate (R03478, EC 2.7.1.140). Catalysed by inositol-polyphosphate multikinase: ipmkb (106963314).
3) 1D-myo-Inositol 1,3,4,5,6-pentakisphosphate => Phytic acid. Phytic acid + ADP <=> 1D-myo-Inositol 1,3,4,5,6-pentakisphosphate + ATP (R05202, EC 2.7.1.158). Catalysed by inositol-pentakisphosphate 2-kinase: ippk (106956018).

[Further reactions]
- 1-Phosphatidyl-D-myo-inositol => Inositol 1-phosphate. 1-Phosphatidyl-D-myo-inositol + H2O <=> Inositol 1-phosphate + 1,2-Diacyl-sn-glycerol (R03332, EC 3.1.4.11, 4.6.1.13). Catalysed by phosphatidylinositol phospholipase C, gamma-1: 106937578, plcg1; 1-phosphatidylinositol phosphodiesterase: 106958711; phosphatidylinositol phospholipase C, delta: 106934656, plcd4, 106948888, 106948889, plcd3a, 106960990, 106964748; phosphatidylinositol phospholipase C, beta: plcb1, plcb3, plcb2, plcb4b; phosphatidylinositol phospholipase C, gamma-2: plcg2; phosphatidylinositol phospholipase C, epsilon: 106936294; phosphatidylinositol phospholipase C, zeta: 106959108; phosphatidylinositol phospholipase C, eta: plch2a, plch2b, 106963346.
- Inositol 1-phosphate => myo-Inositol. Inositol 1-phosphate + H2O <=> myo-Inositol + Orthophosphate (R01185, EC 3.1.3.25). Catalysed by myo-inositol-1(or 4)-monophosphatase: 106935190, 106947338, impa1.
- 3-Oxopropanoate => Acetyl-CoA. 3-Oxopropanoate + CoA + NAD+ <=> Acetyl-CoA + CO2 + NADH + H+ (R00705, EC 1.2.1.18, 1.2.1.27). Catalysed by malonate-semialdehyde dehydrogenase (acetylating) / methylmalonate-semialdehyde dehydrogenase: 106954547, aldh6a1 (106961562).
- 3-Oxopropanoate => Acetyl-CoA. 3-Oxopropanoate + CoA + NADP+ <=> Acetyl-CoA + CO2 + NADPH + H+ (R00706, EC 1.2.1.18). Catalysed by malonate-semialdehyde dehydrogenase (acetylating) / methylmalonate-semialdehyde dehydrogenase: 106954547, aldh6a1.
- Glycerone phosphate => D-Glyceraldehyde 3-phosphate. D-Glyceraldehyde 3-phosphate <=> Glycerone phosphate (R01015, EC 5.3.1.1). Catalysed by triosephosphate isomerase (TIM): tpi1b (106951131), tpi1a (106952236).
- myo-Inositol => D-Glucuronate. myo-Inositol + Oxygen <=> D-Glucuronate + H2O (R01184, EC 1.13.99.1). Catalysed by inositol oxygenase: miox (106954923).
- myo-Inositol => 1-Phosphatidyl-D-myo-inositol. CDP-diacylglycerol + myo-Inositol <=> CMP + 1-Phosphatidyl-D-myo-inositol (R01802, EC 2.7.8.11). Catalysed by CDP-diacylglycerol--inositol 3-phosphatidyltransferase: cdipt (106940456).
- 1-Phosphatidyl-D-myo-inositol => 1-Phosphatidyl-1D-myo-inositol 3-phosphate. ATP + 1-Phosphatidyl-D-myo-inositol <=> ADP + 1-Phosphatidyl-1D-myo-inositol 3-phosphate (R03362, EC 2.7.1.137, 2.7.1.154). Catalysed by phosphatidylinositol 3-kinase: pik3c3 (106944723); phosphatidylinositol-4-phosphate 3-kinase: pik3c2b (106936945), 106962227, pik3c2a (106964266).
- 1-Phosphatidyl-1D-myo-inositol 3-phosphate => 1-Phosphatidyl-D-myo-inositol. 1-Phosphatidyl-1D-myo-inositol 3-phosphate + H2O <=> 1-Phosphatidyl-D-myo-inositol + Orthophosphate (R03363, EC 3.1.3.64, 3.1.3.67). Catalysed by myotubularin: mtm1 (106947013); phosphatidylinositol-3,4,5-trisphosphate 3-phosphatase and dual-specificity protein phosphatase PTEN: 106947673, ptenb (106963907).
- Phosphatidylinositol-3,4,5-trisphosphate => 1-Phosphatidyl-D-myo-inositol 4,5-bisphosphate. Phosphatidylinositol-3,4,5-trisphosphate + H2O <=> 1-Phosphatidyl-D-myo-inositol 4,5-bisphosphate + Orthophosphate (R04513, EC 3.1.3.67). Catalysed by phosphatidylinositol-3,4,5-trisphosphate 3-phosphatase and dual-specificity protein phosphatase PTEN: 106947673, ptenb.
- 1-Phosphatidyl-D-myo-inositol 4,5-bisphosphate => 1-Phosphatidyl-1D-myo-inositol 4-phosphate. 1-Phosphatidyl-D-myo-inositol 4,5-bisphosphate + H2O <=> 1-Phosphatidyl-1D-myo-inositol 4-phosphate + Orthophosphate (R04404, EC 3.1.3.36). Catalysed by inositol polyphosphate 5-phosphatase INPP5B/F: ocrl (106945455), inpp5b (106948817); inositol polyphosphate 5-phosphatase INPP5E: inpp5e (106954294); synaptojanin: synj1 (106934791).
- 1-Phosphatidyl-1D-myo-inositol 4-phosphate => 1-Phosphatidyl-1D-myo-inositol 3,4-bisphosphate. ATP + 1-Phosphatidyl-1D-myo-inositol 4-phosphate <=> ADP + 1-Phosphatidyl-1D-myo-inositol 3,4-bisphosphate (R05795, EC 2.7.1.154). Catalysed by phosphatidylinositol-4-phosphate 3-kinase: pik3c2b, 106962227, pik3c2a.
- 1-Phosphatidyl-1D-myo-inositol 3,4-bisphosphate => 1-Phosphatidyl-1D-myo-inositol 3-phosphate. 1-Phosphatidyl-1D-myo-inositol 3,4-bisphosphate + H2O <=> 1-Phosphatidyl-1D-myo-inositol 3-phosphate + Orthophosphate (R07299, EC 3.1.3.66). Catalysed by inositol polyphosphate-4-phosphatase: inpp4aa, inpp4b, 106958016.
- 1-Phosphatidyl-1D-myo-inositol 3-phosphate => 1-Phosphatidyl-1D-myo-inositol 3,5-bisphosphate. ATP + 1-Phosphatidyl-1D-myo-inositol 3-phosphate <=> ADP + 1-Phosphatidyl-1D-myo-inositol 3,5-bisphosphate (R05802, EC 2.7.1.150). Catalysed by 1-phosphatidylinositol-3-phosphate 5-kinase: pikfyve (106947604).
- 1-Phosphatidyl-1D-myo-inositol 3,5-bisphosphate => 1-Phosphatidyl-1D-myo-inositol 5-phosphate. 1-Phosphatidyl-1D-myo-inositol 3,5-bisphosphate + H2O <=> 1-Phosphatidyl-1D-myo-inositol 5-phosphate + Orthophosphate (R10928, EC 3.1.3.95). Catalysed by myotubularin: mtm1; myotubularin-related protein 1/2: mtmr1a (106947033), mtmr2 (106953348); myotubularin-related protein 3/4: mtmr3 (106937499), mtmr4 (106947060); myotubularin-related protein 6/7/8: mtmr7b (106935605), mtmr6 (106944966), mtmr7a (106952872); myotubularin-related protein 14: mtmr14 (106959690).
- 1-Phosphatidyl-1D-myo-inositol 5-phosphate => 1-Phosphatidyl-D-myo-inositol 4,5-bisphosphate. ATP + 1-Phosphatidyl-1D-myo-inositol 5-phosphate <=> ADP + 1-Phosphatidyl-D-myo-inositol 4,5-bisphosphate (R05803, EC 2.7.1.149). Catalysed by 1-phosphatidylinositol-5-phosphate 4-kinase: 106940042, pip4k2aa (106948856), pip4k2b (106951901), 106961112, pip4k2ca (106963998).
- 1-Phosphatidyl-D-myo-inositol 4,5-bisphosphate => Phosphatidylinositol-3,4,5-trisphosphate. ATP + 1-Phosphatidyl-D-myo-inositol 4,5-bisphosphate <=> ADP + Phosphatidylinositol-3,4,5-trisphosphate (R04545, EC 2.7.1.153). Catalysed by phosphatidylinositol-4,5-bisphosphate 3-kinase catalytic subunit alpha/beta/delta: 106934590, 106946032, pik3cd (106949471), pik3cb (106956787), 106962003; phosphatidylinositol-4,5-bisphosphate 3-kinase catalytic subunit gamma: 106934453, pik3cg (106946325).
- Phosphatidylinositol-3,4,5-trisphosphate => 1-Phosphatidyl-1D-myo-inositol 3,4-bisphosphate. Phosphatidylinositol-3,4,5-trisphosphate + H2O <=> 1-Phosphatidyl-1D-myo-inositol 3,4-bisphosphate + Orthophosphate (R09827, EC 3.1.3.36, 3.1.3.86). Catalysed by inositol polyphosphate 5-phosphatase INPP5B/F: ocrl, inpp5b; phosphatidylinositol-3,4,5-trisphosphate 5-phosphatase 1: inpp5d (106949594); phosphatidylinositol-3,4,5-trisphosphate 5-phosphatase 2: inppl1a (106939971), inppl1b (106940967); inositol polyphosphate 5-phosphatase INPP5E: inpp5e; synaptojanin: synj1.
- 1-Phosphatidyl-1D-myo-inositol 3,5-bisphosphate => 1-Phosphatidyl-1D-myo-inositol 3-phosphate. 1-Phosphatidyl-1D-myo-inositol 3,5-bisphosphate + H2O <=> 1-Phosphatidyl-1D-myo-inositol 3-phosphate + Orthophosphate (R12124, EC 3.1.3.-). Catalysed by phosphatidylinositol 3,5-bisphosphate 5-phosphatase: fig4a (106950141).
- 1-Phosphatidyl-1D-myo-inositol 4-phosphate => 1-Phosphatidyl-D-myo-inositol. 1-Phosphatidyl-1D-myo-inositol 4-phosphate + H2O <=> 1-Phosphatidyl-D-myo-inositol + Orthophosphate (R11680, EC 3.1.3.-). Catalysed by phosphatidylinositol 4-phosphatase: 106941407; phosphatidylinositol 4-phosphatase: inpp5f (106951791).
- D-myo-Inositol 1,4,5-trisphosphate => 1D-myo-Inositol 1,4-bisphosphate. D-myo-Inositol 1,4,5-trisphosphate + H2O <=> 1D-myo-Inositol 1,4-bisphosphate + Orthophosphate (R03394, EC 3.1.3.56). Catalysed by inositol polyphosphate 5-phosphatase INPP5A: inpp5a, inpp5l; inositol polyphosphate 5-phosphatase INPP5J/K: inpp5kb, 106958527, inpp5ja, 106961879.
- 1D-myo-Inositol 1,4-bisphosphate => myo-Inositol 4-phosphate. 1D-myo-Inositol 1,4-bisphosphate + H2O <=> myo-Inositol 4-phosphate + Orthophosphate (R03393, EC 3.1.3.57). Catalysed by inositol polyphosphate 1-phosphatase: inpp1.
- myo-Inositol 4-phosphate => myo-Inositol. myo-Inositol 4-phosphate + H2O <=> myo-Inositol + Orthophosphate (R01186, EC 3.1.3.25). Catalysed by myo-inositol-1(or 4)-monophosphatase: 106935190, 106947338, impa1.
- D-myo-Inositol 1,4,5-trisphosphate => 1D-myo-Inositol 1,4,5,6-tetrakisphosphate. ATP + D-myo-Inositol 1,4,5-trisphosphate <=> ADP + 1D-myo-Inositol 1,4,5,6-tetrakisphosphate (R05800, EC 2.7.1.151). Catalysed by inositol-polyphosphate multikinase: ipmkb.
- 1D-myo-Inositol 1,4,5,6-tetrakisphosphate => 1D-myo-Inositol 1,3,4,5,6-pentakisphosphate. ATP + 1D-myo-Inositol 1,4,5,6-tetrakisphosphate <=> ADP + 1D-myo-Inositol 1,3,4,5,6-pentakisphosphate (R05801, EC 2.7.1.151). Catalysed by inositol-polyphosphate multikinase: ipmkb.
- 1D-myo-Inositol 1,3,4,5-tetrakisphosphate => D-myo-Inositol 1,4,5-trisphosphate. 1D-myo-Inositol 1,3,4,5-tetrakisphosphate + H2O <=> D-myo-Inositol 1,4,5-trisphosphate + Orthophosphate (R03434, EC 3.1.3.62). Catalysed by multiple inositol-polyphosphate phosphatase / 2,3-bisphosphoglycerate 3-phosphatase: 106943405, minpp1a (106947670), 106947671, minpp1 (106963906).
- 1D-myo-Inositol 1,3,4-trisphosphate => 1D-myo-Inositol 1,3,4,5-tetrakisphosphate. ATP + 1D-myo-Inositol 1,3,4-trisphosphate <=> ADP + 1D-myo-Inositol 1,3,4,5-tetrakisphosphate (R03428, EC 2.7.1.159). Catalysed by inositol-1,3,4-trisphosphate 5/6-kinase / inositol-tetrakisphosphate 1-kinase: itpk1b.
- Phytic acid => 1-Diphosinositol pentakisphosphate. ATP + Phytic acid <=> ADP + 1-Diphosinositol pentakisphosphate (R05799, EC 2.7.4.24). Catalysed by inositol-hexakisphosphate/diphosphoinositol-pentakisphosphate 1-kinase: 106953015, 106960855.
- 1-Diphosinositol pentakisphosphate => 1D-myo-Inositol 1,5-bis(diphosphate) 2,3,4,6-tetrakisphosphate. ATP + 1-Diphosinositol pentakisphosphate <=> ADP + 1D-myo-Inositol 1,5-bis(diphosphate) 2,3,4,6-tetrakisphosphate (R10548, EC 2.7.4.21). Catalysed by inositol-hexakisphosphate 5-kinase: ip6k1 (106950027), 106950548, 106953256, 106958413.
- Phytic acid => 5-PP-InsP5. ATP + Phytic acid <=> ADP + 5-PP-InsP5 (R09087, EC 2.7.4.21). Catalysed by inositol-hexakisphosphate 5-kinase: ip6k1, 106950548, 106953256, 106958413.
- 5-PP-InsP5 => 1D-myo-Inositol 1,5-bis(diphosphate) 2,3,4,6-tetrakisphosphate. ATP + 5-PP-InsP5 <=> ADP + 1D-myo-Inositol 1,5-bis(diphosphate) 2,3,4,6-tetrakisphosphate (R08964, EC 2.7.4.24). Catalysed by inositol-hexakisphosphate/diphosphoinositol-pentakisphosphate 1-kinase: 106953015, 106960855.
- D-myo-Inositol 1,3-bisphosphate => Inositol 1-phosphate. D-myo-Inositol 1,3-bisphosphate + H2O <=> Inositol 1-phosphate + Orthophosphate (R03330, EC 3.1.3.64). Catalysed by myotubularin: mtm1.
- 1D-myo-Inositol 3,4,5,6-tetrakisphosphate <=> 1D-myo-Inositol 1,3,4,5,6-pentakisphosphate. ATP + 1D-myo-Inositol 3,4,5,6-tetrakisphosphate <=> ADP + 1D-myo-Inositol 1,3,4,5,6-pentakisphosphate (R03479, EC 2.7.1.134). Catalysed by inositol-1,3,4-trisphosphate 5/6-kinase / inositol-tetrakisphosphate 1-kinase: itpk1b.
- D-Glucose 6-phosphate <=> 1D-myo-Inositol 3-phosphate (R07324, EC 5.5.1.4). Catalysed by myo-inositol-1-phosphate synthase: isyna1 (106947792).

[Modules complete in this genome]
- Inositol phosphate metabolism, PI=> PIP2 => Ins(1,4,5)P3 => Ins(1,3,4,5)P4 (M00130)
- Inositol phosphate metabolism, Ins(1,3,4,5)P4 => Ins(1,3,4)P3 => myo-inositol (M00131)
- Inositol phosphate metabolism, Ins(1,3,4)P3 => phytate (M00132)
